One subsystem of EMBL GEMs Tepidibacter formicigenes DSM 15518, a genome-scale metabolic model of Tepidibacter formicigenes DSM 15518: 5 reactions and 1 gene.
The model file names no subsystems; reactions are grouped by the subsystem or pathway that their identifiers have in BiGG, VMH, KEGG or MetaCyc, so a group may be only a fragment of its pathway.

1. Acetyl CoA C acyltransferase  decanoyl CoA, EC 2.3.1.16
   Acetyl-CoA + Decanoyl CoA ⇌ 3-Oxododecanoyl-CoA + CoA  (cytosol)

2. Acetyl CoA C acyltransferase  dodecanoyl CoA
   Acetyl-CoA + Dodecanoyl CoA n C120CoA ⇌ 3-Oxotetradecanoyl-CoA + CoA  (cytosol)

3. Acyl CoA dehydrogenase  2 methylbutnoyl CoA, EC 1.3.99.2
   O2 + 2 2-Methylbutanoyl-CoA → 2 H2O + 2 Trans-2-Methylbut-2-enoyl-CoA  (cytosol)

4. Acyl CoA dehydrogenase  decanoyl CoA, EC 1.1.1, 1.3.99.3
   NAD+ + Decanoyl CoA ⇌ Trans-Dec-2-enoyl-CoA + H+ + NADH  (cytosol)
   Genes: WP_072888145.1

5. Acyl CoA dehydrogenase  dodecanoyl CoA
   NAD+ + Dodecanoyl CoA n C120CoA ⇌ H+ + NADH + Trans Dodec 2 enoyl CoA  (cytosol)
   Genes: WP_072888145.1

Subsystem: Lipids